One subsystem of Gallimonas_merdigallinarum_corn_gapFilled_adapted (ParkinsonLab/Chicken_microbiome), a genome-scale metabolic model of Candidatus Gallimonas merdigallinarum: 3 reactions and 2 genes.

1. ATP:acetate phosphotransferase, EC 2.7.2.1
   ATP + Acetate ⇌ ADP + Acetylphosphate  (cytosol)
   Genes: k141_947_3172_1994

2. 5,10-methylenetetrahydrofolate:NADP+ oxidoreductase, EC 1.5.1.5
   NADP + 5-10-Methylenetetrahydrofolate ⇌ NADPH + 5-10-Methenyltetrahydrofolate  (cytosol)
   Genes: k141_110_1141_311

3. 5,10-Methenyltetrahydrofolate 5-hydrolase(decyclizing), EC 3.5.4.9
   H2O + 5-10-Methenyltetrahydrofolate ⇌ H+ + 10-Formyltetrahydrofolate  (cytosol)
   Genes: k141_110_1141_311

Genes: k141_947_3172_1994, k141_110_1141_311

Subsystem: reductive glycine pathway of autotrophic CO2 fixation